(R)-pantothenate biosynthesis in Mixta intestinalis

Class: Cofactor biosynthesis. Proteins placed by automatic annotation (unreviewed entries).

Sub-pathway: (R)-pantoate from 3-methyl-2-oxobutanoate
Step 1 of 2: 3-methyl-2-oxobutanoate hydroxymethyltransferase (EC 2.1.2.11). Genes: panB (C7M51_00102, A0A6P1PVD5)
  (6R)-5,10-methylene-5,6,7,8-tetrahydrofolate + 3-methyl-2-oxobutanoate + H2O = 2-dehydropantoate + (6S)-5,6,7,8-tetrahydrofolate [RHEA:11824]
Step 2 of 2: 2-dehydropantoate 2-reductase (EC 1.1.1.169). Genes: panE (C7M51_00393, A0A6P1PV11)
  (R)-pantoate + NADP(+) = 2-dehydropantoate + NADPH + H(+) [RHEA:16233]

Sub-pathway: beta-alanine from L-aspartate
Step 1 of 1: aspartate 1-decarboxylase (EC 4.1.1.11). Genes: panD (C7M51_00100, A0A6P1PV21)
  L-aspartate + H(+) = beta-alanine + CO2 [RHEA:19497]

Sub-pathway: (R)-pantothenate from (R)-pantoate and beta-alanine
Step 1 of 1: pantoate--beta-alanine ligase (AMP-forming) (EC 6.3.2.1). Genes: panC (C7M51_00101, A0A6P1PVJ2)
  (R)-pantoate + beta-alanine + ATP = (R)-pantothenate + AMP + diphosphate + H(+) [RHEA:10912]
